# Quorum sensing - Cytobacillus firmus
KEGG pathway cfir02024
Organism: Cytobacillus firmus (Prokaryotes > Bacteria > Bacilli > Cytobacillus)
The steps and any description are KEGG's general ones. This genome's genes are matched to them by orthology.
Class: Cellular Processes > Cellular community - prokaryotes

Interactions and regulation (reference wiring, genes placed by orthology)
NAF01_20570 [luxS] is linked to R-THMF (relation type not given).
NAF01_23975 [spo0F] activates spo0A by phosphorylation.
NAF01_19415 [spo0B] activates spo0A by phosphorylation.

Genes
NAF01_20570: S-ribosylhomocysteine lyase [K07173; EC 4.4.1.21]
hfq (NAF01_09675): RNA chaperone Hfq [K03666]
trpE (NAF01_16315): anthranilate synthase component I [K01657; EC 4.1.3.27]
NAF01_16310: aminodeoxychorismate/anthranilate synthase component II [K01658; EC 4.1.3.27]
NAF01_13475: ABC transporter substrate-binding protein [K02055]
NAF01_13460: ABC transporter permease [K02053]
NAF01_13465: ABC transporter permease [K02054]
NAF01_13470: ABC transporter ATP-binding protein [K02052]
NAF01_05655: ABC transporter substrate-binding protein [K01999]
NAF01_09910: ABC transporter substrate-binding protein [K01999]
NAF01_14720: substrate-binding domain-containing protein [K01999]
NAF01_15890: ABC transporter substrate-binding protein [K01999]
NAF01_05660: branched-chain amino acid ABC transporter permease [K01997]
NAF01_14705: branched-chain amino acid ABC transporter permease [K01997]
NAF01_15900: branched-chain amino acid ABC transporter permease [K01997]
NAF01_05665: branched-chain amino acid ABC transporter permease [K01998]
NAF01_14700: branched-chain amino acid ABC transporter permease [K01998]
NAF01_15895: branched-chain amino acid ABC transporter permease [K01998]
NAF01_05670: ABC transporter ATP-binding protein [K01995]
NAF01_14715: ABC transporter ATP-binding protein [K01995]
NAF01_15910: ABC transporter ATP-binding protein [K01995]
NAF01_05675: ABC transporter ATP-binding protein [K01996]
NAF01_14710: ABC transporter ATP-binding protein [K01996]
NAF01_15885: ABC transporter ATP-binding protein [K01996]
NAF01_06780: fatty acid--CoA ligase family protein [K01897; EC 6.2.1.3]
NAF01_12795: long-chain fatty acid--CoA ligase [K01897; EC 6.2.1.3]
NAF01_15905: AMP-binding protein [K01897; EC 6.2.1.3]
NAF01_19745: long-chain-fatty-acid--CoA ligase [K01897; EC 6.2.1.3]
NAF01_24230: Crp/Fnr family transcriptional regulator [K10914]
ribD (NAF01_16560): bifunctional diaminohydroxyphosphoribosylaminopyrimidine deaminase/5-amino-6-(5-phosphoribosylamino)uracil reductase RibD [K11752; EC 3.5.4.26, 1.1.1.193]
NAF01_07235: peptide ABC transporter substrate-binding protein [K15580]
NAF01_07240: ABC transporter permease [K15581]
NAF01_17315: ABC transporter permease [K15581]
NAF01_07245: ABC transporter permease [K15582]
NAF01_07250: ABC transporter ATP-binding protein [K15583]
NAF01_07255: ATP-binding cassette domain-containing protein [K10823]
NAF01_05515: glutathione ABC transporter substrate-binding protein [K02035]
NAF01_05580: glutathione ABC transporter substrate-binding protein [K02035]
NAF01_07205: oligopeptide ABC transporter substrate-binding protein [K02035]
NAF01_23315: ABC transporter substrate-binding protein [K02035]
NAF01_03685: ABC transporter permease subunit [K02033]
NAF01_05570: ABC transporter permease [K02033]
NAF01_05810: ABC transporter permease [K02033]
NAF01_07210: ABC transporter permease [K02033]
NAF01_17340: ABC transporter permease subunit [K02033]
NAF01_03690: ABC transporter permease subunit [K02034]
NAF01_05575: ABC transporter permease [K02034]
NAF01_05815: ABC transporter permease [K02034]
NAF01_07215: ABC transporter permease [K02034]
NAF01_17320: peptide ABC transporter permease [K02034]
NAF01_05565: ABC transporter ATP-binding protein [K02031]
NAF01_05795: ABC transporter ATP-binding protein [K02031]
NAF01_07195: ABC transporter ATP-binding protein [K02031]
NAF01_14890: ABC transporter ATP-binding protein [K02031]
NAF01_01160: ATP-binding cassette domain-containing protein [K02032]
NAF01_05560: dipeptide ABC transporter ATP-binding protein [K02032]
NAF01_05800: dipeptide ABC transporter ATP-binding protein [K02032]
NAF01_07200: dipeptide ABC transporter ATP-binding protein [K02032]
NAF01_14885: dipeptide ABC transporter ATP-binding protein [K02032]
yidC (NAF01_11685): membrane protein insertase YidC [K03217]
spoIIIJ (NAF01_24895): YidC family membrane integrase SpoIIIJ [K03217]
NAF01_06830: competence protein ComK [K02250]
NAF01_14370: competence protein ComK [K02250]
secDF (NAF01_19255): protein translocase subunit SecDF [K12257]
secE (NAF01_00625): preprotein translocase subunit SecE [K03073]
secG (NAF01_21870): preprotein translocase subunit SecG [K03075]
secY (NAF01_00800): preprotein translocase subunit SecY [K03076]
yajC (NAF01_19280): preprotein translocase subunit YajC [K03210]
secA (NAF01_22425): preprotein translocase subunit SecA [K03070; EC 7.4.2.8]
ftsY (NAF01_09025): signal recognition particle-docking protein FtsY [K03110]
ffh (NAF01_09075): signal recognition particle protein [K03106; EC 3.6.5.4]
NAF01_15735: response regulator transcription factor [K07692]
NAF01_22585: response regulator transcription factor [K07692]
NAF01_23975: response regulator [K02490]
NAF01_19415: sporulation initiation phosphotransferase B [K06375; EC 2.7.-.-]
spo0A (NAF01_18235): sporulation transcription factor Spo0A [K07699]
NAF01_12920: M4 family metallopeptidase [K08777; EC 3.4.24.-]
NAF01_24420: M4 family metallopeptidase [K08777; EC 3.4.24.-]
NAF01_10240: helix-turn-helix domain-containing protein [K20480]
NAF01_12895: helix-turn-helix transcriptional regulator [K20480]
NAF01_12900: helix-turn-helix domain-containing protein [K20480]
NAF01_14070: helix-turn-helix domain-containing protein [K20480]
NAF01_24425: helix-turn-helix domain-containing protein [K20480]
NAF01_16580: S8 family serine peptidase [K20486; EC 3.4.21.-]
